A KEGG organism pathway
Organism: Cohnella abietis (Prokaryotes > Bacteria > Bacilli > Cohnella)
Genes are placed on KEGG's reference pathway by orthology. The organism may not use every step.

Reaction sequence 1
(1) D-Galactose <=> alpha-D-Galactose (R10619, EC 5.1.3.3). Catalysed by aldose 1-epimerase: KCTCHS21_42980, galM_1 (KCTCHS21_50190), galM_2 (KCTCHS21_52400).
(2) alpha-D-Galactose => alpha-D-Galactose 1-phosphate. ATP + alpha-D-Galactose <=> ADP + alpha-D-Galactose 1-phosphate (R01092, EC 2.7.1.6). Catalysed by galactokinase: galK (KCTCHS21_46910).
(3) alpha-D-Galactose 1-phosphate + UDP-glucose <=> UDP-alpha-D-galactose + D-Glucose 1-phosphate. UDP-glucose + alpha-D-Galactose 1-phosphate <=> D-Glucose 1-phosphate + UDP-alpha-D-galactose (R00955, EC 2.7.7.12). Catalysed by UDPglucose--hexose-1-phosphate uridylyltransferase: galT (KCTCHS21_46890).
(4) UDP-alpha-D-galactose <=> UDP-glucose. UDP-glucose <=> UDP-alpha-D-galactose (R00291, EC 5.1.3.2). Catalysed by UDP-glucose 4-epimerase: KCTCHS21_44000, galE (KCTCHS21_46900).

Further reactions
  D-Galactonate => 2-Dehydro-3-deoxy-D-galactonate. D-Galactonate <=> 2-Dehydro-3-deoxy-D-galactonate + H2O (R03033, EC 4.2.1.6). Catalysed by galactonate dehydratase: KCTCHS21_23540.
  D-Tagatose 6-phosphate <=> D-Tagatose 1,6-bisphosphate. D-Tagatose 6-phosphate + ATP <=> D-Tagatose 1,6-bisphosphate + ADP (R03236, EC 2.7.1.11, 2.7.1.144). Catalysed by 6-phosphofructokinase 1: pfkA (KCTCHS21_19880); tagatose 6-phosphate kinase: KCTCHS21_17910.
  D-Tagatose 1,6-bisphosphate <=> Glycerone phosphate + D-Glyceraldehyde 3-phosphate (R01069, EC 4.1.2.40). Catalysed by tagatose 1,6-diphosphate aldolase GatY/KbaY: gatY (KCTCHS21_17900).
  D-Tagatose 6-phosphate <=> D-Tagatose 1,6-bisphosphate. CTP + D-Tagatose 6-phosphate <=> CDP + D-Tagatose 1,6-bisphosphate (R03237, EC 2.7.1.11). Catalysed by 6-phosphofructokinase 1: pfkA.
  D-Tagatose 6-phosphate <=> D-Tagatose 1,6-bisphosphate. UTP + D-Tagatose 6-phosphate <=> UDP + D-Tagatose 1,6-bisphosphate (R03238, EC 2.7.1.11). Catalysed by 6-phosphofructokinase 1: pfkA.
  D-Tagatose 6-phosphate <=> D-Tagatose 1,6-bisphosphate. ITP + D-Tagatose 6-phosphate <=> IDP + D-Tagatose 1,6-bisphosphate (R03239, EC 2.7.1.11). Catalysed by 6-phosphofructokinase 1: pfkA.
  D-Galactose <=> D-Tagatose (R13545, EC 5.3.1.4). Catalysed by L-arabinose isomerase: KCTCHS21_22850, araA_1 (KCTCHS21_24290), araA_2 (KCTCHS21_59690).
  Lactose => alpha-D-Glucose + D-Galactose. Lactose + H2O <=> alpha-D-Glucose + D-Galactose (R01678, EC 3.2.1.23). Catalysed by beta-galactosidase: lacZ_1 (KCTCHS21_13640), lacZ_2 (KCTCHS21_23400), lacZ_3 (KCTCHS21_24250), lacZ_4 (KCTCHS21_53150).
  alpha-D-Glucose <=> alpha-D-Glucose 6-phosphate. ATP + alpha-D-Glucose <=> ADP + alpha-D-Glucose 6-phosphate (R01786, EC 2.7.1.2). Catalysed by glucokinase: glcK (KCTCHS21_05110), glkA2 (KCTCHS21_06770), KCTCHS21_09620, KCTCHS21_17890, KCTCHS21_48210.
  Galactan => D-Galactose. Galactan + H2O <=> D-Galactose + Galactan (R01105, EC 3.2.1.23). Catalysed by beta-galactosidase: lacZ_1, lacZ_2, lacZ_3, lacZ_4; beta-galactosidase: KCTCHS21_05660, KCTCHS21_22330, KCTCHS21_27810, bga (KCTCHS21_61110).
  alpha-D-Galactosyl-(1->3)-1D-myo-inositol <=> D-Galactose + myo-Inositol. alpha-D-Galactosyl-(1->3)-1D-myo-inositol + H2O <=> myo-Inositol + D-Galactose (R01194, EC 3.2.1.22). Catalysed by alpha-galactosidase: KCTCHS21_05810, KCTCHS21_08150, melA (KCTCHS21_10450); alpha-galactosidase: KCTCHS21_09060, KCTCHS21_09410, KCTCHS21_09810, galA (KCTCHS21_20820), KCTCHS21_21380, KCTCHS21_21640, KCTCHS21_24260, KCTCHS21_48890.
  Raffinose => Sucrose. Raffinose + H2O <=> D-Galactose + Sucrose (R01103, EC 3.2.1.22). Catalysed by alpha-galactosidase: KCTCHS21_05810, KCTCHS21_08150, melA; alpha-galactosidase: KCTCHS21_09060, KCTCHS21_09410, KCTCHS21_09810, galA, KCTCHS21_21380, KCTCHS21_21640, KCTCHS21_24260, KCTCHS21_48890.
  Sucrose => D-Glucose + D-Fructose. Sucrose + H2O <=> D-Fructose + D-Glucose (R00801, EC 3.2.1.10, 3.2.1.20). Catalysed by oligo-1,6-glucosidase: malL_1 (KCTCHS21_05600), malL_2 (KCTCHS21_33360); alpha-glucosidase: KCTCHS21_05590.
  Melibiose => D-Galactose + D-Glucose. Melibiose + H2O <=> D-Galactose + D-Glucose (R01101, EC 3.2.1.22). Catalysed by alpha-galactosidase: KCTCHS21_05810, KCTCHS21_08150, melA; alpha-galactosidase: KCTCHS21_09060, KCTCHS21_09410, KCTCHS21_09810, galA, KCTCHS21_21380, KCTCHS21_21640, KCTCHS21_24260, KCTCHS21_48890.
  Stachyose => D-Galactose + Raffinose. Stachyose + H2O <=> Raffinose + D-Galactose (R03634, EC 3.2.1.22). Catalysed by alpha-galactosidase: KCTCHS21_05810, KCTCHS21_08150, melA; alpha-galactosidase: KCTCHS21_09060, KCTCHS21_09410, KCTCHS21_09810, galA, KCTCHS21_21380, KCTCHS21_21640, KCTCHS21_24260, KCTCHS21_48890.
  D-Gal alpha 1->6D-Gal alpha 1->6D-Glucose => Melibiose + D-Galactose. D-Gal alpha 1->6D-Gal alpha 1->6D-Glucose + H2O <=> D-Galactose + Melibiose (R05549, EC 3.2.1.22). Catalysed by alpha-galactosidase: KCTCHS21_05810, KCTCHS21_08150, melA; alpha-galactosidase: KCTCHS21_09060, KCTCHS21_09410, KCTCHS21_09810, galA, KCTCHS21_21380, KCTCHS21_21640, KCTCHS21_24260, KCTCHS21_48890.
  D-Glucose 1-phosphate <=> UDP-glucose. UTP + D-Glucose 1-phosphate <=> Diphosphate + UDP-glucose (R00289, EC 2.7.7.9). Catalysed by UTP--glucose-1-phosphate uridylyltransferase: KCTCHS21_11640, gtaB (KCTCHS21_14990), KCTCHS21_54900.
  D-Glucose 1-phosphate <=> alpha-D-Glucose 6-phosphate (R00959, EC 5.4.2.2). Catalysed by phosphoglucomutase: KCTCHS21_55940.
  3-beta-D-Galactosyl-sn-glycerol <=> Glycerol + D-Galactose. 3-beta-D-Galactosyl-sn-glycerol + H2O <=> D-Galactose + Glycerol (R01104, EC 3.2.1.22). Catalysed by alpha-galactosidase: KCTCHS21_05810, KCTCHS21_08150, melA; alpha-galactosidase: KCTCHS21_09060, KCTCHS21_09410, KCTCHS21_09810, galA, KCTCHS21_21380, KCTCHS21_21640, KCTCHS21_24260, KCTCHS21_48890.
  Epimelibiose <=> D-Mannose + D-Galactose. Epimelibiose + H2O <=> D-Mannose + D-Galactose (R01329, EC 3.2.1.22). Catalysed by alpha-galactosidase: KCTCHS21_05810, KCTCHS21_08150, melA; alpha-galactosidase: KCTCHS21_09060, KCTCHS21_09410, KCTCHS21_09810, galA, KCTCHS21_21380, KCTCHS21_21640, KCTCHS21_24260, KCTCHS21_48890.
  Melibiitol <=> D-Sorbitol + D-Galactose. Melibiitol + H2O <=> D-Sorbitol + D-Galactose (R02926, EC 3.2.1.22). Catalysed by alpha-galactosidase: KCTCHS21_05810, KCTCHS21_08150, melA; alpha-galactosidase: KCTCHS21_09060, KCTCHS21_09410, KCTCHS21_09810, galA, KCTCHS21_21380, KCTCHS21_21640, KCTCHS21_24260, KCTCHS21_48890.

Name of this pathway: Galactose metabolism - Cohnella abietis
KEGG pathway cohn00052
Class: Metabolism > Carbohydrate metabolism

Modules complete in this genome
  Galactose degradation, Leloir pathway, galactose => alpha-D-glucose-1P (M00632)
  UDP-Gal biosynthesis, Gal => UDP-Gal (M00554)
